EMBL GEMs Nitrosomonas nitrosa Nm146: Glycolysis / Gluconeogenesis
Organism: Nitrosomonas nitrosa Nm146
19 reactions and 33 genes.
The model file names no subsystems; reactions are grouped by the subsystem or pathway that their identifiers have in BiGG, VMH, KEGG or MetaCyc, so a group may be only a fragment of its pathway.

1. Alcohol dehydrogenase (ethanol, NADP), EC 1.1.1.1, 1.1.1.184, 1.1.1.2
   Ethanol + Nicotinamide adenine dinucleotide phosphate <=> Acetaldehyde + H+ + Nicotinamide adenine dinucleotide phosphate - reduced  (cytosol)
   Genes: WP_090667420.1

2. Enolase, EC 4.2.1.11
   D-Glycerate 2-phosphate <=> H2O + Phosphoenolpyruvate  (cytosol)
   Genes: WP_090670760.1

3. Pyruvate kinase, EC 2.7.1.40
   ADP + H+ + Phosphoenolpyruvate => ATP + Pyruvate  (cytosol)
   Genes: WP_090666185.1 or WP_090666752.1 or WP_090668832.1

4. Pyruvate dehydrogenase, EC 2.3.1.12
   Coenzyme A + Nicotinamide adenine dinucleotide + Pyruvate => Acetyl-CoA + CO2 + Nicotinamide adenine dinucleotide - reduced  (cytosol)
   Genes: (WP_090665945.1 and WP_090671888.1 and WP_090671891.1) or (WP_090668312.1 and WP_090671888.1 and WP_090671891.1) or (WP_090671888.1 and WP_090671891.1 and WP_090671931.1)

5. Phosphoenolpyruvate synthase, EC 2.7.9.2
   ATP + H2O + Pyruvate => AMP + 2 H+ + Phosphoenolpyruvate + Phosphate  (cytosol)
   Genes: WP_090670667.1

6. Hexokinase (D-glucose:ATP), EC 2.7.1.2
   ATP + D-Glucose => ADP + D-Glucose 6-phosphate + H+  (cytosol)
   Genes: WP_090666927.1

7. Glucose-6-phosphate isomerase, EC 5.3.1.9
   D-Glucose 6-phosphate <=> D-Fructose 6-phosphate  (cytosol)
   Genes: WP_090667478.1

8. Phosphofructokinase, EC 2.7.1.11
   ATP + D-Fructose 6-phosphate => ADP + D-Fructose 1,6-bisphosphate + H+  (cytosol)
   Genes: WP_090668091.1

9. Fructose-bisphosphate aldolase, EC 4.1.2.13
   D-Fructose 1,6-bisphosphate <=> Dihydroxyacetone phosphate + Glyceraldehyde 3-phosphate  (cytosol)
   Genes: WP_090666187.1 or WP_090670646.1

10. Triose-phosphate isomerase, EC 5.3.1.1
   Dihydroxyacetone phosphate <=> Glyceraldehyde 3-phosphate  (cytosol)
   Genes: WP_090665958.1

11. Glyceraldehyde-3-phosphate dehydrogenase, EC 1.2.1.59
   Glyceraldehyde 3-phosphate + Nicotinamide adenine dinucleotide + Phosphate <=> 3-Phospho-D-glyceroyl phosphate + H+ + Nicotinamide adenine dinucleotide - reduced  (cytosol)
   Genes: WP_090666180.1

12. Phosphoglycerate kinase, EC 2.7.2.3
   3-Phospho-D-glycerate + ATP <=> 3-Phospho-D-glyceroyl phosphate + ADP  (cytosol)
   Genes: WP_090666182.1

13. Fructose-bisphosphatase, EC 3.1.3.11
   D-Fructose 1,6-bisphosphate + H2O => D-Fructose 6-phosphate + Phosphate  (cytosol)
   Genes: WP_090666434.1

14. Phosphoglycerate mutase, EC 5.4.2.12
   D-Glycerate 2-phosphate <=> 3-Phospho-D-glycerate  (cytosol)
   Genes: WP_090666543.1 or WP_090668736.1 or WP_090669976.1 or WP_090670615.1

15. 1,4-alpha-glucan branching enzyme (glycogen -> bglycogen), EC 2.4.1.18
   Glycogen => Branching glycogen  (cytosol)
   Genes: WP_090668110.1

16. Glycogen debranching enzyme (bglycogen -> glycogen), EC 2.4.1.18
   Branching glycogen => Glycogen  (cytosol)
   Genes: WP_090665831.1

17. Glycogen phosphorylase
   Glycogen + Phosphate => D-Glucose 1-phosphate  (cytosol)
   Genes: WP_090667461.1 or WP_090668110.1

18. Glucose-1-phosphate adenylyltransferase, EC 2.7.7.27
   ATP + D-Glucose 1-phosphate + H+ => ADPglucose + Diphosphate  (cytosol)
   Genes: WP_090666714.1 or WP_090668107.1 or WP_090669006.1 or WP_090669442.1

19. Glycogen synthase (ADPGlc), EC 2.4.1.21
   ADPglucose => ADP + Glycogen + H+  (cytosol)
   Genes: WP_090666302.1 or WP_090667475.1

Genes: WP_090667420.1, WP_090670760.1, WP_090666187.1, WP_090670646.1, WP_090666434.1, WP_090666180.1, WP_090668110.1, WP_090667461.1, WP_090666302.1, WP_090667475.1, WP_090665831.1, WP_090666714.1, WP_090668107.1, WP_090669006.1, WP_090669442.1, WP_090666927.1, WP_090665945.1, WP_090671888.1, WP_090671891.1, WP_090668312.1, WP_090671931.1, WP_090668091.1, WP_090667478.1, WP_090666182.1, WP_090666543.1, WP_090668736.1, WP_090669976.1, WP_090670615.1, WP_090670667.1, WP_090666185.1, WP_090666752.1, WP_090668832.1, WP_090665958.1